# Base excision repair - Pseudomonas oryzihabitans PRS08-11306
KEGG pathway ppsl03410
Organism: Pseudomonas oryzihabitans PRS08-11306 (Prokaryotes > Bacteria > other Gammaproteobacteria > Pseudomonas)
The steps and any description are KEGG's general ones. This genome's genes are matched to them by orthology.
Class: Genetic Information Processing > Replication and repair

[Genes]
- BJP27_23285: endonuclease III [K10773; EC 3.2.2.-, 4.2.99.18]
- BJP27_19660: uracil-DNA glycosylase [K03648; EC 3.2.2.27]
- BJP27_12585: A/G-specific adenine glycosylase [K03575; EC 3.2.2.31]
- BJP27_09995: 3-methyladenine DNA glycosylase [K03652; EC 3.2.2.21]
- BJP27_09065: DNA-formamidopyrimidine glycosylase [K10563; EC 3.2.2.23, 4.2.99.18]
- BJP27_12345: DNA methylase [K13529; EC 3.2.2.21]
- BJP27_14190: 3-methyladenine DNA glycosylase [K01246; EC 3.2.2.20]
- BJP27_14585: uracil-DNA glycosylase [K21929; EC 3.2.2.27]
- BJP27_17745: uracil-DNA glycosylase [K21929; EC 3.2.2.27]
- BJP27_02605: exodeoxyribonuclease III [K01142; EC 3.1.11.2]
- BJP27_14720: exodeoxyribonuclease III [K01142; EC 3.1.11.2]
- BJP27_23470: exodeoxyribonuclease III [K01142; EC 3.1.11.2]
- BJP27_13625: DNA polymerase I [K02335; EC 2.7.7.7]
- BJP27_09340: single-stranded-DNA-specific exonuclease RecJ [K07462; EC 3.1.-.-]
